Regulation of seed germination and coleoptile growth under submergence and normal gravity environment

Organism: Triticum timopheevii subsp. timopheevii
Source: Plant Reactome R-TTI-9826782; GO: gravitropism (GO:0009630)

Inferred computationally, by protein orthology, from the curated rice pathway; names of forms and residue numbers follow that pathway's proteins.

Part of: Gravitropism under normal or artificial gravity environments

Steps (the source gives no order; links and order are inferred where one step's product is used by another):

Step 1. Expression of OSTCP18
Outputs: Homologues of OSTCP18
Location: nucleoplasm
Where:
  Homologues of OSTCP18 = any of Tritim_EIv0.3_0075280, Tritim_EIv0.3_0159670
Followed by: step 2

Step 2. Expression of OSERF32
Outputs: Homologues of OSERF32
Location: nucleoplasm
Activated by: Homologues of OSTCP18
Where:
  Homologues of OSERF32 = any of Tritim_EIv0.3_1219510, Tritim_EIv0.3_1327730
Followed by: step 20

Step 3. Expression of EREBP129
Outputs: Homologues of EREBP129
Location: nucleoplasm
Where:
  Homologues of EREBP129 = any of EREBP129 (Tritim_EIv0.3_0566630), EREBP129 (Tritim_EIv0.3_0465950), EREBP129 (Tritim_EIv0.3_0566690), EREBP129 (Tritim_EIv0.3_0465940), EREBP129 (Tritim_EIv0.3_0566650)
Followed by: step 8

Step 4. Expression of OSERF103
Outputs: Homologues of OSERF103
Location: nucleoplasm
Where:
  Homologues of OSERF103 = any of Tritim_EIv0.3_1341140, Tritim_EIv0.3_1341220
Followed by: step 18

Step 5. Expression of OSH1
Outputs: Homologues of OSH1
Location: nucleoplasm
Where:
  Homologues of OSH1 = any of Tritim_EIv0.3_0834100, Tritim_EIv0.3_0695500
Followed by: step 20

Step 6. Expression of OSH15
Outputs: Homologues of OSH15
Location: nucleoplasm
Where:
  Homologues of OSH15 = any of OSH15 (Tritim_EIv0.3_0380410), OSH15 (Tritim_EIv0.3_0246210)
Followed by: step 8

Step 7. Expression of PCF8
Outputs: Homologues of PCF8
Location: nucleoplasm
Where:
  Homologues of PCF8 = any of PCF8 (Tritim_EIv0.3_0920870), PCF8 (Tritim_EIv0.3_1042240)
Followed by: step 8

Step 8. Expression of OSH71
Outputs: Homologues of OSH71
Location: nucleoplasm
Activated by: Homologues of EREBP129 | Homologues of PCF8 | Homologues of OSH15 | Homologues of OSH71
Where:
  Homologues of OSH71 = any of OSH71 (Tritim_EIv0.3_1185960), OSH71 (Tritim_EIv0.3_0018290), OSH71 (Tritim_EIv0.3_1186020), OSH71 (Tritim_EIv0.3_0017870)

Step 9. Expression of OSWRKY1
Outputs: Homologues of OSWRKY1
Location: nucleoplasm
Where:
  Homologues of OSWRKY1 = any of Tritim_EIv0.3_0594340, Tritim_EIv0.3_0490340
Followed by: step 20

Step 10. Expression of OSWRKY24
Outputs: Homologues of OSWRKY24
Location: nucleoplasm
Where:
  Homologues of OSWRKY24 = any of Tritim_EIv0.3_0634200, Tritim_EIv0.3_0531610
Followed by: step 20

Step 11. Expression of OSWRKY71
Outputs: Homologues of OSWRKY71
Location: nucleoplasm
Where:
  Homologues of OSWRKY71 = any of Tritim_EIv0.3_0106850, Tritim_EIv0.3_1299050
Followed by: step 20

Step 12. Expression of OSWRKY31
Outputs: Homologues of OSWRKY31
Location: nucleoplasm
Where:
  Homologues of OSWRKY31 = any of Tritim_EIv0.3_0867110, Tritim_EIv0.3_0731990
Followed by: step 20

Step 13. Expression of OSWRKY70
Outputs: Homologues of OSWRKY70
Location: nucleoplasm
Where:
  Homologues of OSWRKY70 = any of Tritim_EIv0.3_0067760, Tritim_EIv0.3_0151980
Followed by: step 20

Step 14. Expression of OSWRKY74
Outputs: Homologues of OSWRKY74
Location: nucleoplasm
Where:
  Homologues of OSWRKY74 = any of Tritim_EIv0.3_0958030, Tritim_EIv0.3_0958040, Tritim_EIv0.3_1080050, Tritim_EIv0.3_1080040
Followed by: step 20

Step 15. Expression of RERJ1
Outputs: Homologues of RERJ1
Location: nucleoplasm
Where:
  Homologues of RERJ1 = any of RERJ1 (Tritim_EIv0.3_0383370), RERJ1 (Tritim_EIv0.3_0250330)
Followed by: step 16

Step 16. RERJ1 homodimerization
Inputs: 2 Homologues of RERJ1
Outputs: RERJ1 homodimer
Location: nucleoplasm
Where:
  RERJ1 homodimer = complex of 2 Homologues of RERJ1

Step 17. Expression of OSERF61
Outputs: Homologues of OSERF61
Location: nucleoplasm
Where:
  Homologues of OSERF61 = any of Tritim_EIv0.3_0138080, Tritim_EIv0.3_0054260
Followed by: step 18

Step 18. Expression of OSERF67
Outputs: Homologues of OSERF67
Location: nucleoplasm
Activated by: Homologues of OSERF67 | Homologues of OSERF103 | Homologues of OSERF61
Where:
  Homologues of OSERF67 = any of Tritim_EIv0.3_0345670, Tritim_EIv0.3_0210250

Step 19. Expression of NAC77
Outputs: Homologues of NAC77
Location: nucleoplasm
Where:
  Homologues of NAC77 = any of NAC77 (Tritim_EIv0.3_0949570), NAC77 (Tritim_EIv0.3_1071370)
Followed by: step 20

Step 20. Expression of OSBBX6
Outputs: Homologues of OsBBX6
Location: nucleoplasm
Activated by: Homologues of OSERF32 | Homologues of DREB1G | Homologues of OSH1 | Homologues of NAC77 | Homologues of OSWRKY1 | Homologues of OSWRKY24 | Homologues of OSWRKY31 | Homologues of OSWRKY70 | Homologues of OSWRKY71 | Homologues of OSWRKY74 | Homologues of WRKY8
Where:
  Homologues of OsBBX6 = any of Tritim_EIv0.3_1325450, Tritim_EIv0.3_1217310
  Homologues of DREB1G = any of DREB1G (Tritim_EIv0.3_1220840), DREB1G (Tritim_EIv0.3_1329050)
  Homologues of WRKY8 = any of Tritim_EIv0.3_0094800, Tritim_EIv0.3_0181660, Tritim_EIv0.3_0094790, Tritim_EIv0.3_0181650

Step 21. LAZY1-BRXL complex formation
Inputs: Homologues of LAZY1 + Homologues of OsBRXL1
Outputs: LAZY1-BRXL1/4
Location: plasma membrane
Where:
  Homologues of LAZY1 = any of LAZY1 (Tritim_EIv0.3_1251330), LAZY1 (Tritim_EIv0.3_1364830)
  Homologues of OsBRXL1 = any of OsBRXL1 (Tritim_EIv0.3_1223050), OsBRXL1 (Tritim_EIv0.3_1331380)
  LAZY1-BRXL1/4 = complex of Homologues of LAZY1, Homologues of OsBRXL1
Followed by: step 22

Step 22. Localization of LAZY1 in the nucleus
Inputs: LAZY1-BRXL1/4 [plasma membrane]
Outputs: Homologues of LAZY1 [nucleoplasm] + Homologues of OsBRXL1 [cytosol]

Step 23. Expression of OsHyPRP16
Outputs: Homologues of OsHyPRP16
Location: nucleoplasm
Where:
  Homologues of OsHyPRP16 = any of Tritim_EIv0.3_1373580, Tritim_EIv0.3_0413990, Tritim_EIv0.3_1502320, Tritim_EIv0.3_1373710, Tritim_EIv0.3_0281350, Tritim_EIv0.3_1373660, Tritim_EIv0.3_1502270

Step 24. Expression of OsJMJ-C4
Outputs: Homologues of OsJMJ-C4
Location: nucleoplasm
Where:
  Homologues of OsJMJ-C4 = any of Tritim_EIv0.3_1193750, Tritim_EIv0.3_0023900

Step 25. Expression of DCA1
Outputs: Homologues of DCA1
Location: nucleoplasm
Where:
  Homologues of DCA1 = any of Tritim_EIv0.3_0035530, Tritim_EIv0.3_0120430

Step 26. Expression of Os01g0159300
Outputs: Homologues of Os01g0159300
Location: nucleoplasm
Where:
  Homologues of Os01g0159300 = any of Tritim_EIv0.3_0475180, Tritim_EIv0.3_0580480

Step 27. Expression of Os02g0646200
Outputs: Homologues of OsBBX6
Location: nucleoplasm

Step 28. Expression of Os02g0713700
Outputs: Homologues of Os02g0713700
Location: nucleoplasm
Where:
  Homologues of Os02g0713700 = any of Tritim_EIv0.3_1333170, Tritim_EIv0.3_1224680

Step 29. Expression of NH5
Outputs: Homologues of NH5
Location: nucleoplasm
Where:
  Homologues of NH5 = any of NH5 (Tritim_EIv0.3_1069450), NH5 (Tritim_EIv0.3_0947920)

Step 30. Expression of OSERF20
Outputs: Homologues of OSERF20
Location: nucleoplasm
Where:
  Homologues of OSERF20 = any of Tritim_EIv0.3_1328970, Tritim_EIv0.3_1220700

Step 31. Expression of OSCOL16
Outputs: Homologues of OSCOL16
Location: nucleoplasm
Where:
  Homologues of OSCOL16 = any of Tritim_EIv0.3_1413350, Tritim_EIv0.3_1552260

Step 32. Expression of OSMYB2
Outputs: Homologues of OSMYB2
Location: nucleoplasm
Where:
  Homologues of OSMYB2 = any of Tritim_EIv0.3_0867690, Tritim_EIv0.3_0732630

Step 33. Expression of OSMYB48
Outputs: Homologues of OSMYB48
Location: nucleoplasm
Where:
  Homologues of OSMYB48 = any of Tritim_EIv0.3_0812720, Tritim_EIv0.3_0681260

Step 34. Expression of OSMYB2P-1
Outputs: Homologues of OSMYB2P-1
Location: nucleoplasm
Where:
  Homologues of OSMYB2P-1 = any of Tritim_EIv0.3_1188410, Tritim_EIv0.3_0019850

Step 35. Expression of HOX12
Outputs: Homologues of HOX12/ OsGT1
Location: nucleoplasm
Where:
  Homologues of HOX12/ OsGT1 = any of HOX12/ OsGT1 (Tritim_EIv0.3_0748130), HOX12/ OsGT1 (Tritim_EIv0.3_0883720)

Step 36. Expression of LAZY 1
Outputs: Homologues of LAZY1
Location: nucleoplasm
Activated by: Homologues of HSFA2D
Inhibited by: Homologues of PROG1
Where:
  Homologues of PROG1 = any of Tritim_EIv0.3_0903090, Tritim_EIv0.3_1022380, Tritim_EIv0.3_0900240, Tritim_EIv0.3_0907640, Tritim_EIv0.3_0903040, Tritim_EIv0.3_0903000, Tritim_EIv0.3_1028790, Tritim_EIv0.3_0910240, Tritim_EIv0.3_1022280, Tritim_EIv0.3_1022350, Tritim_EIv0.3_0910270, Tritim_EIv0.3_1022340, Tritim_EIv0.3_0903030, Tritim_EIv0.3_1024290
  Homologues of HSFA2D = any of HSFA2D (Tritim_EIv0.3_0750950), HSFA2D (Tritim_EIv0.3_0887950)

Step 37. Expression of OSMPH1
Outputs: Homologues of OSMPH1
Location: nucleoplasm
Where:
  Homologues of OSMPH1 = any of OSMPH1 (Tritim_EIv0.3_1613130), OSMPH1 (Tritim_EIv0.3_1473390), OSMPH1 (Tritim_EIv0.3_1613160), OSMPH1 (Tritim_EIv0.3_1473400), OSMPH1 (Tritim_EIv0.3_1473350), OSMPH1 (Tritim_EIv0.3_1473410), OSMPH1 (Tritim_EIv0.3_1613180), OSMPH1 (Tritim_EIv0.3_1613150)

Step 38. Expression of OSMYB55
Outputs: Homologues of OSMYB55/OsPL
Location: nucleoplasm
Where:
  Homologues of OSMYB55/OsPL = any of Tritim_EIv0.3_0084620, Tritim_EIv0.3_0170820

Step 39. Expression of OsbHLH96
Outputs: Tritim_EIv0.3_0755730
Location: nucleoplasm

Step 40. Expression of OsYABBY6
Outputs: Homologues of OsYABBY6
Location: nucleoplasm
Where:
  Homologues of OsYABBY6 = any of OsYABBY6 (Tritim_EIv0.3_1039870), OsYABBY6 (Tritim_EIv0.3_0919440)

Step 41. Expression of OSJAZ3
Outputs: Homologues of OSJAZ3
Location: nucleoplasm
Where:
  Homologues of OSJAZ3 = any of OSJAZ3 (Tritim_EIv0.3_0905630), OSJAZ3 (Tritim_EIv0.3_1026470)

Participating genes (115): Tritim_EIv0.3_0017870, Tritim_EIv0.3_0018290, Tritim_EIv0.3_0019850, Tritim_EIv0.3_0023900, Tritim_EIv0.3_0035530, Tritim_EIv0.3_0054260, Tritim_EIv0.3_0067760, Tritim_EIv0.3_0075280, Tritim_EIv0.3_0084620, Tritim_EIv0.3_0094790, Tritim_EIv0.3_0094800, Tritim_EIv0.3_0106850, Tritim_EIv0.3_0120430, Tritim_EIv0.3_0138080, Tritim_EIv0.3_0151980, Tritim_EIv0.3_0159670, Tritim_EIv0.3_0170820, Tritim_EIv0.3_0181650, Tritim_EIv0.3_0181660, Tritim_EIv0.3_0210250, Tritim_EIv0.3_0246210, Tritim_EIv0.3_0250330, Tritim_EIv0.3_0281350, Tritim_EIv0.3_0345670, Tritim_EIv0.3_0380410, Tritim_EIv0.3_0383370, Tritim_EIv0.3_0413990, Tritim_EIv0.3_0465940, Tritim_EIv0.3_0465950, Tritim_EIv0.3_0475180, Tritim_EIv0.3_0490340, Tritim_EIv0.3_0531610, Tritim_EIv0.3_0566630, Tritim_EIv0.3_0566650, Tritim_EIv0.3_0566690, Tritim_EIv0.3_0580480, Tritim_EIv0.3_0594340, Tritim_EIv0.3_0634200, Tritim_EIv0.3_0681260, Tritim_EIv0.3_0695500, Tritim_EIv0.3_0731990, Tritim_EIv0.3_0732630, Tritim_EIv0.3_0748130, Tritim_EIv0.3_0750950, Tritim_EIv0.3_0755730, Tritim_EIv0.3_0812720, Tritim_EIv0.3_0834100, Tritim_EIv0.3_0867110, Tritim_EIv0.3_0867690, Tritim_EIv0.3_0883720, Tritim_EIv0.3_0887950, Tritim_EIv0.3_0900240, Tritim_EIv0.3_0903000, Tritim_EIv0.3_0903030, Tritim_EIv0.3_0903040, Tritim_EIv0.3_0903090, Tritim_EIv0.3_0905630, Tritim_EIv0.3_0907640, Tritim_EIv0.3_0910240, Tritim_EIv0.3_0910270, Tritim_EIv0.3_0919440, Tritim_EIv0.3_0920870, Tritim_EIv0.3_0947920, Tritim_EIv0.3_0949570, Tritim_EIv0.3_0958030, Tritim_EIv0.3_0958040, Tritim_EIv0.3_1022280, Tritim_EIv0.3_1022340, Tritim_EIv0.3_1022350, Tritim_EIv0.3_1022380, Tritim_EIv0.3_1024290, Tritim_EIv0.3_1026470, Tritim_EIv0.3_1028790, Tritim_EIv0.3_1039870, Tritim_EIv0.3_1042240, Tritim_EIv0.3_1069450, Tritim_EIv0.3_1071370, Tritim_EIv0.3_1080040, Tritim_EIv0.3_1080050, Tritim_EIv0.3_1185960, Tritim_EIv0.3_1186020, Tritim_EIv0.3_1188410, Tritim_EIv0.3_1193750, Tritim_EIv0.3_1217310, Tritim_EIv0.3_1219510, Tritim_EIv0.3_1220700, Tritim_EIv0.3_1220840, Tritim_EIv0.3_1223050, Tritim_EIv0.3_1224680, Tritim_EIv0.3_1251330, Tritim_EIv0.3_1299050, Tritim_EIv0.3_1325450, Tritim_EIv0.3_1327730, Tritim_EIv0.3_1328970, Tritim_EIv0.3_1329050, Tritim_EIv0.3_1331380, Tritim_EIv0.3_1333170, Tritim_EIv0.3_1341140, Tritim_EIv0.3_1341220, Tritim_EIv0.3_1364830, Tritim_EIv0.3_1373580, Tritim_EIv0.3_1373660, Tritim_EIv0.3_1373710, Tritim_EIv0.3_1413350, Tritim_EIv0.3_1473350, Tritim_EIv0.3_1473390, Tritim_EIv0.3_1473400, Tritim_EIv0.3_1473410, Tritim_EIv0.3_1502270, Tritim_EIv0.3_1502320, Tritim_EIv0.3_1552260, Tritim_EIv0.3_1613130, Tritim_EIv0.3_1613150, Tritim_EIv0.3_1613160, Tritim_EIv0.3_1613180